RNA biosynthesis > DNA-dependent RNA polymerase complexes > RNA polymerase IV complex > subunit NRPD11
Zea mays, MapMan bin assignment (MapMan store resource 537)

Identifier: 15.1.4.8
Parent bin: RNA biosynthesis > DNA-dependent RNA polymerase complexes > RNA polymerase IV complex

Genes assigned to this bin (3):
- LOC103627413 (DNA-directed RNA polymerases II, IV and V subunit 11)
- LOC109939982 (DNA-directed RNA polymerases II, IV and V subunit 11)
- LOC109939981 (DNA-directed RNA polymerases II, IV and V subunit 11)
